# Predicted complex ALKBH5-C19orf47-CAAP1-CCDC9B and others
Organism: Homo sapiens
Complex Portal accession: CPX-21837

Components:
ALKBH5 (RNA demethylase ALKBH5, UniProt Q6P6C2)
CCDC9B (Coiled-coil domain-containing protein 9B, UniProt Q6ZUT6)
C19orf47 (Uncharacterized protein C19orf47, UniProt Q8N9M1)
RBM33 (RNA-binding protein 33, UniProt Q96EV2)
THOC1 (THO complex subunit 1, UniProt Q96FV9)
CAAP1 (Caspase activity and apoptosis inhibitor 1, UniProt Q9H8G2)
RBM27 (RNA-binding protein 27, UniProt Q9P2N5)

hu.MAP: huMAP3_07755.1
Evidence: machine learning method evidence used in automatic assertion (ECO:0008004)